AGORA2 Fusobacterium mortiferum ATCC 9817: Fatty acid oxidation
Organism: Fusobacterium mortiferum ATCC 9817
9 reactions and 5 genes.

- Acetyl-CoA + Butanoyl-CoA <-> 3-Oxohexanoyl-CoA + CoA in the cytosol. acetyl-CoA C-acyltransferase (butanoyl-CoA) (r) (EC 2.3.1.16), encoded by 469616.3.peg.68 or 469616.3.peg.68.
- Acetyl-CoA + Hexanoyl-CoA (n-C6:0CoA) <-> 3-Oxooctanoyl-CoA + CoA in the cytosol. acetyl-CoA C-acyltransferase (hexanoyl-CoA) (r) (EC 2.3.1.16), encoded by 469616.3.peg.68.
- Acetyl-CoA + Octanoyl-CoA (n-C8:0CoA) <-> 3-Oxodecanoyl-CoA + CoA in the cytosol. acetyl-CoA C-acyltransferase (octanoyl-CoA) (r) (EC 2.3.1.16), encoded by 469616.3.peg.68.
- Acetyl-CoA + Decanoyl-CoA (n-C10:0CoA) <-> 3-Oxododecanoyl-CoA + CoA in the cytosol. acetyl-CoA C-acyltransferase (decanoyl-CoA) (r) (EC 2.3.1.16), encoded by 469616.3.peg.68.
- Acetyl-CoA + Dodecanoyl-CoA (n-C12:0CoA) <-> 3-Oxotetradecanoyl-CoA + CoA in the cytosol. acetyl-CoA C-acyltransferase (dodecanoyl-CoA) (r) (EC 2.3.1.16), encoded by 469616.3.peg.68.
- Acetyl-CoA + Tetradecanoyl-CoA (n-C14:0CoA) <-> 3-oxopalmitoyl-CoA(4-) + CoA in the cytosol. acetyl-CoA C-acyltransferase (tetradecanoyl-CoA) (r) (EC 2.3.1.16), encoded by 469616.3.peg.68.
- Acetyl-CoA + ATP + Bicarbonate -> ADP + H+ + Malonyl-CoA + phosphate in the cytosol. Acetyl Coenzyme A Carboxylase (EC 6.4.1.2), encoded by 469616.3.peg.1079.
- acyl carrier protein + Malonyl-CoA <-> CoA + Malonyl-[acyl-carrier protein] in the cytosol. Malonyl Coenzyme A-Acp Transacylase (EC 2.3.1.85), encoded by 469616.3.peg.382.
- acyl carrier protein + Acetyl-CoA <-> Acetyl-ACP + CoA in the cytosol. Acetyl Coenzyme A Acp Transacylase (EC 2.3.1.38), encoded by 469616.3.peg.381 and 469616.3.peg.384.

Genes: 469616.3.peg.68, 469616.3.peg.1079, 469616.3.peg.381, 469616.3.peg.384, 469616.3.peg.382